Pathway: Acarbose and validamycin biosynthesis - Saccharothrix camelliae
KEGG pathway scah00525
Organism: Saccharothrix camelliae (Prokaryotes > Bacteria > Actinomycetota > Saccharothrix)
Derived from the reference map by orthology, which does not show that the pathway is active here.
Only part of this genome's gene assignments is listed here.
Class: Metabolism > Biosynthesis of other secondary metabolites

Reactions
* dTDP-glucose => dTDP-4-oxo-6-deoxy-D-glucose. dTDP-glucose <=> dTDP-4-oxo-6-deoxy-D-glucose + H2O (R06513, EC 4.2.1.46). Catalysed by dTDP-glucose 4,6-dehydratase: rfbB (AB0F89_11460).
